Glyoxylate cycle in Pigmentiphaga litoralis

Class: Carbohydrate metabolism. Proteins placed by automatic annotation (unreviewed entries).

Sub-pathway: (S)-malate from isocitrate
Step 2 of 2: malate synthase (EC 2.3.3.9). Genes: glcB (FHW18_002694, A0A7Y9IVT2)
  glyoxylate + acetyl-CoA + H2O = (S)-malate + CoA + H(+) [RHEA:18181]
